Protoporphyrin-IX biosynthesis in Methanococcoides methylutens MM1

Class: Porphyrin-containing compound metabolism. Proteins placed by automatic annotation (unreviewed entries).

Sub-pathway: 5-aminolevulinate from L-glutamyl-tRNA(Glu)
Step 1 of 2: glutamyl-tRNA reductase (EC 1.2.1.70). Genes: hemA (MCMEM_1681, A0A0E3X201)
  (S)-4-amino-5-oxopentanoate + tRNA(Glu) + NADP(+) = L-glutamyl-tRNA(Glu) + NADPH + H(+) [RHEA:12344]
Step 2 of 2: glutamate-1-semialdehyde 2,1-aminomutase (EC 5.4.3.8). Genes: hemL (MCMEM_1679, A0A0E3ST63)
  (S)-4-amino-5-oxopentanoate = 5-aminolevulinate [RHEA:14265]

Sub-pathway: coproporphyrinogen-III from 5-aminolevulinate
Step 1 of 4: porphobilinogen synthase (EC 4.2.1.24). Genes: MCMEM_1680 (A0A0E3SSW6)
  2 5-aminolevulinate = porphobilinogen + 2 H2O + H(+) [RHEA:24064]
